Pathway: Aminoacyl-tRNA biosynthesis - Streptomyces tendae
KEGG pathway stee00970
Organism: Streptomyces tendae (Prokaryotes > Bacteria > Actinomycetota > Streptomyces)
The steps and any description are KEGG's general ones. This genome's genes are matched to them by orthology.
Only part of this genome's gene assignments is listed here.
Class: Genetic Information Processing > Translation

Reactions:
- L-Tyrosine => L-Tyrosyl-tRNA(Tyr). ATP + L-Tyrosine + tRNA(Tyr) <=> AMP + Diphosphate + L-Tyrosyl-tRNA(Tyr) (R02918, EC 6.1.1.1). Catalysed by tyrosyl-tRNA synthetase: F3L20_08740.
- L-Alanine => L-Alanyl-tRNA. ATP + L-Alanine + tRNA(Ala) <=> AMP + Diphosphate + L-Alanyl-tRNA (R03038, EC 6.1.1.7). Catalysed by alanyl-tRNA synthetase: alaS (F3L20_10365).
- L-Arginine => L-Arginyl-tRNA(Arg). ATP + L-Arginine + tRNA(Arg) <=> AMP + Diphosphate + L-Arginyl-tRNA(Arg) (R03646, EC 6.1.1.19). Catalysed by arginyl-tRNA synthetase: argS (F3L20_02310), F3L20_06055.
- L-Asparaginyl-tRNA(Asn) => L-Aspartyl-tRNA(Asn). L-Asparaginyl-tRNA(Asn) + L-Glutamate + Orthophosphate + ADP <=> L-Aspartyl-tRNA(Asn) + L-Glutamine + ATP + H2O (R04212, EC 6.3.5.6). Catalysed by aspartyl-tRNA(Asn)/glutamyl-tRNA(Gln) amidotransferase subunit A: gatA (F3L20_06715); aspartyl-tRNA(Asn)/glutamyl-tRNA(Gln) amidotransferase subunit B: gatB (F3L20_06725); aspartyl-tRNA(Asn)/glutamyl-tRNA(Gln) amidotransferase subunit C: gatC (F3L20_06710).
- L-Cysteine => L-Cysteinyl-tRNA(Cys). ATP + L-Cysteine + tRNA(Cys) <=> AMP + Diphosphate + L-Cysteinyl-tRNA(Cys) (R03650, EC 6.1.1.16). Catalysed by cysteinyl-tRNA synthetase: F3L20_30170.
- Glutaminyl-tRNA => L-Glutamyl-tRNA(Gln). Glutaminyl-tRNA + L-Glutamate + Orthophosphate + ADP <=> L-Glutamyl-tRNA(Gln) + L-Glutamine + ATP + H2O (R03905, EC 6.3.5.7). Catalysed by aspartyl-tRNA(Asn)/glutamyl-tRNA(Gln) amidotransferase subunit A: gatA; aspartyl-tRNA(Asn)/glutamyl-tRNA(Gln) amidotransferase subunit B: gatB; aspartyl-tRNA(Asn)/glutamyl-tRNA(Gln) amidotransferase subunit C: gatC.
- Glycine => Glycyl-tRNA(Gly). ATP + Glycine + tRNA(Gly) <=> AMP + Diphosphate + Glycyl-tRNA(Gly) (R03654, EC 6.1.1.14). Catalysed by glycyl-tRNA synthetase: F3L20_25920.
- L-Histidine => L-Histidyl-tRNA(His). ATP + L-Histidine + tRNA(His) <=> AMP + Diphosphate + L-Histidyl-tRNA(His) (R03655, EC 6.1.1.21). Catalysed by histidyl-tRNA synthetase: F3L20_10335.
- L-Isoleucine => L-Isoleucyl-tRNA(Ile). ATP + L-Isoleucine + tRNA(Ile) <=> AMP + Diphosphate + L-Isoleucyl-tRNA(Ile) (R03656, EC 6.1.1.5). Catalysed by isoleucyl-tRNA synthetase: F3L20_23945.
- L-Leucine => L-Leucyl-tRNA. ATP + L-Leucine + tRNA(Leu) <=> AMP + Diphosphate + L-Leucyl-tRNA (R03657, EC 6.1.1.4). Catalysed by leucyl-tRNA synthetase: F3L20_26240.
- L-Lysine => L-Lysyl-tRNA. ATP + L-Lysine + tRNA(Lys) <=> AMP + Diphosphate + L-Lysyl-tRNA (R03658, EC 6.1.1.6). Catalysed by lysyl-tRNA synthetase, class I: F3L20_02315.
- L-Methionine => L-Methionyl-tRNA. ATP + L-Methionine + tRNA(Met) <=> AMP + Diphosphate + L-Methionyl-tRNA (R03659, EC 6.1.1.10). Catalysed by methionyl-tRNA synthetase: F3L20_00420.
- L-Phenylalanine => L-Phenylalanyl-tRNA(Phe). ATP + L-Phenylalanine + tRNA(Phe) <=> AMP + Diphosphate + L-Phenylalanyl-tRNA(Phe) (R03660, EC 6.1.1.20). Catalysed by phenylalanyl-tRNA synthetase alpha chain: pheS (F3L20_09870); phenylalanyl-tRNA synthetase beta chain: F3L20_09875.
- L-Proline => L-Prolyl-tRNA(Pro). ATP + L-Proline + tRNA(Pro) <=> AMP + Diphosphate + L-Prolyl-tRNA(Pro) (R03661, EC 6.1.1.15). Catalysed by prolyl-tRNA synthetase: F3L20_07585, F3L20_18905.
- L-Serine => L-Seryl-tRNA(Ser). ATP + L-Serine + tRNA(Ser) <=> AMP + Diphosphate + L-Seryl-tRNA(Ser) (R03662, EC 6.1.1.11). Catalysed by seryl-tRNA synthetase: serS (F3L20_31315).
- L-Threonine => L-Threonyl-tRNA(Thr). ATP + L-Threonine + tRNA(Thr) <=> AMP + Diphosphate + L-Threonyl-tRNA(Thr) (R03663, EC 6.1.1.3). Catalysed by threonyl-tRNA synthetase: thrS (F3L20_00505), F3L20_10220.
- L-Tryptophan => L-Tryptophanyl-tRNA(Trp). ATP + L-Tryptophan + tRNA(Trp) <=> AMP + Diphosphate + L-Tryptophanyl-tRNA(Trp) (R03664, EC 6.1.1.2). Catalysed by tryptophanyl-tRNA synthetase: trpS (F3L20_02130), trpS (F3L20_04020).
- L-Valine => L-Valyl-tRNA(Val). ATP + L-Valine + tRNA(Val) <=> AMP + Diphosphate + L-Valyl-tRNA(Val) (R03665, EC 6.1.1.9). Catalysed by valyl-tRNA synthetase: F3L20_26450.
- L-Aspartate => L-Aspartyl-tRNA(Asp). tRNA(Asp) + L-Aspartate + ATP <=> L-Aspartyl-tRNA(Asp) + Diphosphate + AMP (R05577, EC 6.1.1.12). Catalysed by aspartyl-tRNA synthetase: aspS (F3L20_00390).
- L-Glutamate => L-Glutamyl-tRNA(Glu). tRNA(Glu) + L-Glutamate + ATP <=> L-Glutamyl-tRNA(Glu) + Diphosphate + AMP (R05578, EC 6.1.1.17). Catalysed by glutamyl-tRNA synthetase: F3L20_06965.
- L-Serine => L-Seryl-tRNA(Sec). ATP + L-Serine + tRNA(Sec) <=> AMP + Diphosphate + L-Seryl-tRNA(Sec) (R08218, EC 6.1.1.11). Catalysed by seryl-tRNA synthetase: serS.

Other genes on the map:
- F3L20_27945: tRNA-Cys [K14222]
- F3L20_30790: tRNA-Glu [K14224]
- F3L20_03185: tRNA-Trp [K14235]
